Tetrahydrofolate biosynthesis in Cytospora schulzeri

Class: Cofactor biosynthesis. Proteins placed by automatic annotation (unreviewed entries).

Sub-pathway: 4-aminobenzoate from chorismate
Step 1 of 2: aminodeoxychorismate synthase (EC 2.6.1.85). Genes: VMCG_02987 (A0A423WZG7)
  chorismate + L-glutamine = 4-amino-4-deoxychorismate + L-glutamate [RHEA:11672]

Sub-pathway: 7,8-dihydrofolate from 2-amino-4-hydroxy-6-hydroxymethyl-7,8-dihydropteridine diphosphate and 4-aminobenzoate
Step 1 of 2: dihydropteroate synthase (EC 2.5.1.15); 2-amino-4-hydroxy-6-hydroxymethyldihydropteridine diphosphokinase (EC 2.7.6.3). Genes: VMCG_05321 (A0A423WRG0)
  (7,8-dihydropterin-6-yl)methyl diphosphate + 4-aminobenzoate = 7,8-dihydropteroate + diphosphate [RHEA:19949]
  6-hydroxymethyl-7,8-dihydropterin + ATP = (7,8-dihydropterin-6-yl)methyl diphosphate + AMP + H(+) [RHEA:11412]

Not placed at a step:
Other members. Genes: VMCG_00558 (A0A423X831)
